Organism: Neptunomonas concharum. Proteins placed by automatic annotation (unreviewed entries).

Sub-pathway: chorismate from D-erythrose 4-phosphate and phosphoenolpyruvate
Step 1 of 7: 3-deoxy-7-phosphoheptulonate synthase (EC 2.5.1.54). Genes: F0U83_09080 (A0A5P1RB46)
  D-erythrose 4-phosphate + phosphoenolpyruvate + H2O = 7-phospho-2-dehydro-3-deoxy-D-arabino-heptonate + phosphate [RHEA:14717]
Step 2 of 7: 3-dehydroquinate synthase (EC 4.2.3.4). Genes: aroB (F0U83_01775, A0A5P1R7J8)
  7-phospho-2-dehydro-3-deoxy-D-arabino-heptonate = 3-dehydroquinate + phosphate [RHEA:21968]
Step 3 of 7: 3-dehydroquinate dehydratase (EC 4.2.1.10). Genes: aroQ (F0U83_13170, A0A5P1RE81)
  3-dehydroquinate = 3-dehydroshikimate + H2O [RHEA:21096]
Step 4 of 7: shikimate dehydrogenase (NADP(+)) (EC 1.1.1.25). Genes: aroE (F0U83_00135, A0A5P1R6C9)
  shikimate + NADP(+) = 3-dehydroshikimate + NADPH + H(+) [RHEA:17737]
Step 5 of 7: shikimate kinase (EC 2.7.1.71). Genes: aroK (F0U83_01770, A0A5P1RF95)
  shikimate + ATP = 3-phosphoshikimate + ADP + H(+) [RHEA:13121]
Step 6 of 7: 3-phosphoshikimate 1-carboxyvinyltransferase (EC 2.5.1.19). Genes: aroA (F0U83_04180, A0A5P1R8P7), aroA (F0U83_06225, A0A5P1RAM2)
  3-phosphoshikimate + phosphoenolpyruvate = 5-O-(1-carboxyvinyl)-3-phosphoshikimate + phosphate [RHEA:21256]
Step 7 of 7: chorismate synthase (EC 4.2.3.5). Genes: aroC (F0U83_06800, A0A5P1RAW7)
  5-O-(1-carboxyvinyl)-3-phosphoshikimate = chorismate + phosphate [RHEA:21020]

Pathway: chorismate biosynthesis (metabolic intermediate biosynthesis) in Neptunomonas concharum.
